One subsystem of Path2Models BMID000000141857, a genome-scale metabolic model of Exiguobacterium sp. (strain ATCC BAA-1283 / AT1b): 2 reactions and 2 genes.
The model assigns no subsystems; reactions are grouped by the KEGG pathway of their KEGG reaction, so a group may be only a fragment of its pathway. Arrows are two-way because the pipeline did not curate directions.

reaction | equation | compartment | EC | gene rule | PMID
beta-D-Glucosyl-2-coumarinate glucohydrolase | H2O + cis-beta-D-glucosyl-2-hydroxycinnamate <-> cis-2-coumarate + D-glucopyranose | intracellular | 3.2.1.21 | EAT1b_1776 or EAT1b_2183 | -
R04999 | H2O + coumarin <-> H(+) + cis-2-coumarate | intracellular | - | - | -

Subsystem: Phenylpropanoid biosynthesis